Organism: Dendrosporobacter quercicolus. Proteins placed by automatic annotation (unreviewed entries).

Sub-pathway: L-isoleucine from 2-oxobutanoate
Step 1 of 4: acetolactate synthase (EC 2.2.1.6). Genes: SAMN04488502_10285 (A0A1G9Q971), SAMN04488502_10284 (A0A1G9QAU4), SAMN04488502_105251 (A0A1G9UAT7), SAMN04488502_11623 (A0A1H0A0N1), SAMN04488502_11629 (A0A1H0A108)
  2 pyruvate + H(+) = (2S)-2-acetolactate + CO2 [RHEA:25249]
Step 2 of 4: ketol-acid reductoisomerase (NADP(+)) (EC 1.1.1.86); ketol-acid reductoisomerase [NAD(P)(+)] (EC 1.1.1.383). Genes: ilvC (SAMN04488502_11624, A0A1H0A0R3)
  (2R)-2,3-dihydroxy-3-methylbutanoate + NADP(+) = (2S)-2-acetolactate + NADPH + H(+) [RHEA:22068]
  (2R,3R)-2,3-dihydroxy-3-methylpentanoate + NADP(+) = (S)-2-ethyl-2-hydroxy-3-oxobutanoate + NADPH + H(+) [RHEA:13493]
Step 3 of 4: dihydroxy-acid dehydratase (EC 4.2.1.9). Genes: ilvD (SAMN04488502_103138, A0A1G9RXY8)
  (2R,3R)-2,3-dihydroxy-3-methylpentanoate = (S)-3-methyl-2-oxopentanoate + H2O [RHEA:27694]
  (2R)-2,3-dihydroxy-3-methylbutanoate = 3-methyl-2-oxobutanoate + H2O [RHEA:24809]
Step 4 of 4: branched-chain-amino-acid transaminase (EC 2.6.1.42). Genes: SAMN04488502_106240 (A0A1G9VC57)
  L-isoleucine + 2-oxoglutarate = (S)-3-methyl-2-oxopentanoate + L-glutamate [RHEA:24801]
  L-leucine + 2-oxoglutarate = 4-methyl-2-oxopentanoate + L-glutamate [RHEA:18321]
  L-valine + 2-oxoglutarate = 3-methyl-2-oxobutanoate + L-glutamate [RHEA:24813]

Pathway: L-isoleucine biosynthesis (amino-acid biosynthesis) in Dendrosporobacter quercicolus.
